Biotin biosynthesis in Martelella mediterranea DSM 17316 MACL11

Genome GCF_002043005.1 (Alphaproteobacteria); 5 of 8 orthologous groups present.

- UbiE, Ubiquinone/menaquinone biosynthesis C-methylase UbiE/MenG (COG2226): Mame_RS08425 (WP_026173707.1, 262 aa), Mame_RS11160 (WP_018063853.1, 249 aa), Mame_RS12315 (WP_018063622.1, 213 aa), Mame_RS16420 (WP_018064264.1, 334 aa), Mame_RS19125 (WP_018065450.1, 294 aa), Mame_RS21735 (WP_018063570.1, 258 aa), Mame_RS24315 (WP_018066827.1, 243 aa)
- CypX, Cytochrome P450 (COG2124; EC 1.14.14.46): Mame_RS22250 (WP_018066889.1, 418 aa)
  a C2-C8-saturated long-chain fatty acyl-[ACP] + 2 reduced [flavodoxin] + 3 O2 = 6-carboxyhexanoyl-[ACP] + a fatty aldehyde + 2 oxidized [flavodoxin] + 3 H2O + 3 H(+)
- BioF, 7-keto-8-aminopelargonate synthetase (COG0156; EC 2.3.1.47): Mame_RS05190 (WP_018064808.1, 404 aa)
  6-carboxyhexanoyl-[ACP] + L-alanine + H(+) = (8S)-8-amino-7-oxononanoate + holo-[ACP] + CO2
- BioA, Adenosylmethionine-8-amino-7-oxononanoate aminotransferase (COG0161; EC 2.6.1.62): Mame_RS00370 (WP_018063493.1, 456 aa), Mame_RS05690 (WP_018066089.1, 442 aa), Mame_RS09080 (WP_018067679.1, 441 aa), Mame_RS09910 (WP_018062824.1, 443 aa), Mame_RS14145 (WP_018063131.1, 456 aa)
  (8S)-8-amino-7-oxononanoate + S-adenosyl-L-methionine = S-adenosyl-4-methylsulfanyl-2-oxobutanoate + (7R,8S)-7,8-diammoniononanoate
- BirA2, Biotin-protein ligase (COG0340; EC 6.3.4.15): Mame_RS16640 (WP_018064306.1, 254 aa)
  biotin + L-lysyl-[protein] + ATP = N(6)-biotinyl-L-lysyl-[protein] + AMP + diphosphate + H(+)
Not found in this genome: BioW (COG1424), BioD (COG0132), BioB (COG0502)
